# Polyketide sugar unit biosynthesis - Xenorhabdus sp. TH1
KEGG pathway xet00523
Organism: Xenorhabdus sp. TH1 (Prokaryotes > Bacteria > Enterobacteria > Xenorhabdus)
Genes are placed on KEGG's reference pathway by orthology. The organism may not use every step.
Only part of this genome's gene assignments is listed here.
Class: Metabolism > Metabolism of terpenoids and polyketides

[dTDP-L-Rha biosynthesis, Glc-1P => dTDP-L-Rha (module M00793, complete in this genome)]
1. D-Glucose 1-phosphate => dTDP-glucose. Reaction R02328.
2. dTDP-glucose => dTDP-4-oxo-6-deoxy-D-glucose. dTDP-glucose <=> dTDP-4-oxo-6-deoxy-D-glucose + H2O (R06513, EC 4.2.1.46). Catalysed by dTDP-glucose 4,6-dehydratase: rffG (WDV74_15470), rfbB (WDV74_16135).
3. dTDP-4-oxo-6-deoxy-D-glucose => dTDP-4-dehydro-beta-L-rhamnose. Reaction R06514.
4. dTDP-4-dehydro-beta-L-rhamnose => dTDP-L-rhamnose. dTDP-L-rhamnose + NADP+ <=> dTDP-4-dehydro-beta-L-rhamnose + NADPH + H+ (R02777, EC 1.1.1.133). Catalysed by dTDP-4-dehydrorhamnose reductase: rfbD (WDV74_16140).

[Modules complete in this genome]
dTDP-L-Rha biosynthesis, Glc-1P => dTDP-L-Rha (M00793)
